(R)-pantothenate biosynthesis in Leptospira ognonensis

Class: Cofactor biosynthesis. Proteins placed by automatic annotation (unreviewed entries).

Sub-pathway: (R)-pantoate from 3-methyl-2-oxobutanoate
Step 1 of 2: 3-methyl-2-oxobutanoate hydroxymethyltransferase (EC 2.1.2.11). Genes: panB (EHQ58_17185, A0A4R9JU97)
  (6R)-5,10-methylene-5,6,7,8-tetrahydrofolate + 3-methyl-2-oxobutanoate + H2O = 2-dehydropantoate + (6S)-5,6,7,8-tetrahydrofolate [RHEA:11824]

Sub-pathway: beta-alanine from L-aspartate
Step 1 of 1: aspartate 1-decarboxylase (EC 4.1.1.11). Genes: panD (EHQ58_12075, A0A4R9JZF2)
  L-aspartate + H(+) = beta-alanine + CO2 [RHEA:19497]

Sub-pathway: (R)-pantothenate from (R)-pantoate and beta-alanine
Step 1 of 1: pantoate--beta-alanine ligase (AMP-forming) (EC 6.3.2.1). Genes: panC (EHQ58_00035, A0A4V3JSB8)
  (R)-pantoate + beta-alanine + ATP = (R)-pantothenate + AMP + diphosphate + H(+) [RHEA:10912]
